Organism: Caenorhabditis elegans. Proteins placed by automatic annotation (unreviewed entries).

Member: aldose 1-epimerase (EC 5.1.3.3). Genes: C01B4.6 (G5ECR6)
  alpha-D-glucose = beta-D-glucose [RHEA:10264]
  alpha-D-galactose = beta-D-galactose [RHEA:28675]
Member: hexokinase (EC 2.7.1.1); glucokinase (EC 2.7.1.2). Genes: hxk-3 (CELE_Y77E11A.1, Q9N4A5)
  D-glucose + ATP = D-glucose 6-phosphate + ADP + H(+) [RHEA:17825]
  a D-hexose + ATP = a D-hexose 6-phosphate + ADP + H(+) [RHEA:22740]
Member: hexokinase (EC 2.7.1.1); glucokinase (EC 2.7.1.2). Genes: hxk-2 (CELE_H25P06.1, Q9XU15)
  D-glucose + ATP = D-glucose 6-phosphate + ADP + H(+) [RHEA:17825]
  a D-hexose + ATP = a D-hexose 6-phosphate + ADP + H(+) [RHEA:22740]
  D-fructose + ATP = D-fructose 6-phosphate + ADP + H(+) [RHEA:16125]
Member: hexokinase (EC 2.7.1.1); glucokinase (EC 2.7.1.2). Genes: hxk-1 (CELE_F14B4.2, Q19440)
  D-glucose + ATP = D-glucose 6-phosphate + ADP + H(+) [RHEA:17825]
  a D-hexose + ATP = a D-hexose 6-phosphate + ADP + H(+) [RHEA:22740]
  D-fructose + ATP = D-fructose 6-phosphate + ADP + H(+) [RHEA:16125]
  D-mannose + ATP = D-mannose 6-phosphate + ADP + H(+) [RHEA:11028]

Pathway: hexose metabolism (carbohydrate metabolism) in Caenorhabditis elegans.
